A KEGG organism pathway
Organism: Vibrio harveyi (Prokaryotes > Bacteria > other Gammaproteobacteria > Vibrio)
Genes are placed on KEGG's reference pathway by orthology. The organism may not use every step.

## Genes
  AL538_10925: preprotein translocase subunit SecY [K03076]
  AL538_08685: preprotein translocase subunit SecE [K03073]
  AL538_06200: preprotein translocase subunit SecG [K03075]
  secD (AL538_12315): protein translocase subunit SecD [K03072]
  secD (AL538_22615): protein translocase subunit SecD [K03072]
  secF (AL538_22620): protein translocase subunit SecF [K03074]
  secF (AL538_12320): protein translocase subunit SecF [K03074]
  AL538_12310: preprotein translocase subunit YajC [K03210]
  AL538_09660: membrane protein insertase YidC [K03217]
  AL538_11670: preprotein translocase subunit SecA [K03070; EC 7.4.2.8]
  AL538_08225: protein-export protein SecB [K03071]
  AL538_06560: signal recognition particle protein [K03106; EC 3.6.5.4]
  ffs (AL538_14470): signal recognition particle sRNA small type [K01983]
  AL538_08995: signal recognition particle-docking protein FtsY [K03110]
  AL538_10105: twin-arginine translocase subunit TatA [K03116]
  AL538_10110: twin-arginine translocase subunit TatB [K03117]
  tatC (AL538_10115): twin-arginine translocase subunit TatC [K03118]
  lepB (AL538_06800): signal peptidase I [K03100; EC 3.4.21.89]
  AL538_12000: lipoprotein signal peptidase [K03101; EC 3.4.23.36]

The pathway described above: Protein export - Vibrio harveyi
KEGG pathway vhr03060
Class: Genetic Information Processing > Folding, sorting and degradation
